# Pyruvate metabolism - Halopseudomonas phragmitis
KEGG pathway ppha00620
Organism: Halopseudomonas phragmitis (Prokaryotes > Bacteria > other Gammaproteobacteria > Halopseudomonas)
Derived from the reference map by orthology, which does not show that the pathway is active here.
Only part of this genome's gene assignments is listed here.
Class: Metabolism > Carbohydrate metabolism

[Reactions]
  Enzyme N6-(dihydrolipoyl)lysine <=> Enzyme N6-(lipoyl)lysine. Enzyme N6-(dihydrolipoyl)lysine + NAD+ <=> Enzyme N6-(lipoyl)lysine + NADH + H+ (R07618, EC 1.8.1.4). Catalysed by dihydrolipoyl dehydrogenase: BVH74_15775.
  Phosphoenolpyruvate => Oxaloacetate. Orthophosphate + Oxaloacetate <=> H2O + Phosphoenolpyruvate + CO2 (R00345, EC 4.1.1.31). Catalysed by phosphoenolpyruvate carboxylase: BVH74_00350.
  Acetate <=> Acetyl adenylate. ATP + Acetate <=> Diphosphate + Acetyl adenylate (R00316, EC 6.2.1.1). Catalysed by acetyl-CoA synthetase: BVH74_01990.
  Acetyl adenylate <=> Acetyl-CoA. Acetyl adenylate + CoA <=> AMP + Acetyl-CoA (R00236, EC 6.2.1.1). Catalysed by acetyl-CoA synthetase: BVH74_01990.
  Acetyl-CoA => Acetoacetyl-CoA. 2 Acetyl-CoA <=> CoA + Acetoacetyl-CoA (R00238, EC 2.3.1.9). Catalysed by acetyl-CoA C-acetyltransferase: BVH74_01995, BVH74_07915, BVH74_10995, BVH74_17605, BVH74_17635.
  Acetyl-CoA => (S)-Malate. (S)-Malate + CoA <=> Acetyl-CoA + H2O + Glyoxylate (R00472, EC 2.3.3.9). Catalysed by malate synthase: BVH74_07250.
  Acetyl-CoA => alpha-Isopropylmalate. alpha-Isopropylmalate + CoA <=> Acetyl-CoA + 3-Methyl-2-oxobutanoic acid + H2O (R01213, EC 2.3.3.13). Catalysed by 2-isopropylmalate synthase: BVH74_08100.
  Oxaloacetate <=> Phosphoenolpyruvate. ATP + Oxaloacetate <=> ADP + Phosphoenolpyruvate + CO2 (R00341, EC 4.1.1.49). Catalysed by phosphoenolpyruvate carboxykinase (ATP): BVH74_07710.
  Oxaloacetate => Pyruvate. Oxaloacetate + 2 Sodium cation <=> Pyruvate + CO2 + 2 Sodium cation (R12212, EC 7.2.4.2). Catalysed by carboxybiotin decarboxylase: BVH74_10360.
  (S)-Lactate => Pyruvate. (S)-Lactate + 2 Ferricytochrome c <=> Pyruvate + 2 Ferrocytochrome c + 2 H+ (R00196, EC 1.1.2.3). Catalysed by L-lactate dehydrogenase (cytochrome): lldD (BVH74_07040).
  Acetaldehyde <=> Acetyl-CoA. Acetaldehyde + CoA + NAD+ <=> Acetyl-CoA + NADH + H+ (R00228, EC 1.2.1.10). Catalysed by acetaldehyde dehydrogenase: BVH74_16345; acetaldehyde/propanal dehydrogenase: BVH74_17965.
  Acetaldehyde <=> Acetate. Acetaldehyde + NAD+ + H2O <=> Acetate + NADH + H+ (R00710, EC 1.2.1.3). Catalysed by aldehyde dehydrogenase (NAD+): BVH74_14215.
  Acetaldehyde <=> Acetate. Acetaldehyde + NADP+ + H2O <=> Acetate + NADPH + H+ (R00711, EC 1.2.1.-). Catalysed by aldehyde dehydrogenase: BVH74_17095.
  Ethanol <=> Acetaldehyde. Ethanol + 2 Ferricytochrome c <=> 2 Ferrocytochrome c + Acetaldehyde + 2 H+ (R05198, EC 1.1.2.8). Catalysed by alcohol dehydrogenase (cytochrome c): BVH74_16695.
